Organism: Paracoccus aminophilus JCM 7686. Proteins placed by automatic annotation (unreviewed entries).

Sub-pathway: heme A from heme O
Step 1 of 1: heme a synthase (EC 1.17.99.9). Genes: ctaA (JCM7686_1892, S5YC21)
  Fe(II)-heme o + 2 A + H2O = Fe(II)-heme a + 2 AH2 [RHEA:63388]

Pathway: heme A biosynthesis (porphyrin-containing compound metabolism) in Paracoccus aminophilus JCM 7686.
